Menaquinone biosynthesis in Candidatus Nitrosotenuis cloacae

Class: Quinol/quinone metabolism. Proteins placed by automatic annotation (unreviewed entries).

Member: cyclic dehypoxanthinyl futalosine synthase (EC 1.21.98.1). Genes: mqnC (SU86_003315, A0A3G1B1F1)
  dehypoxanthine futalosine + S-adenosyl-L-methionine = cyclic dehypoxanthinylfutalosinate + 5'-deoxyadenosine + L-methionine + H(+) [RHEA:33083]
Member: 5,8-dihydroxy-2-naphthoate synthase (EC 4.1.99.29). Genes: mqnD (SU86_002415, A0A3G1B116)
  cyclic dehypoxanthinylfutalosinate = 1,4-dihydroxy-6-naphthoate + dihydroxyacetone [RHEA:33087]
Other members. Genes: SU86_001425 (A0A3G1B6J8)
